RNA biosynthesis > transcriptional regulation > transcription factor (BZR)
Marchantia polymorpha, MapMan bin assignment (MapMan store resource 538)

Identifier: 15.5.36
Parent bin: RNA biosynthesis > transcriptional regulation

Genes assigned to this bin (3):
- mapoly0019s0096
- mapoly0013s0054
- mapoly0072s0031
